ethylene biosynthesis I (plants)

Organism: Spirodela polyrhiza
Source: SpirodelaCyc enzyme list, placed on PMN pathways by enzyme name (computationally predicted pathway/genome database)

Identifier: ETHYL-PWY
Synonyms: ethene biosynthesis from methionine
Pathway class: Ethene Biosynthesis
Evidence in the reference record: experimental
References: PMID 19947911

Summary (from the reference record of this pathway):
General Information: Bacteria, fungi, and plants produce ethylene. In plants, ethylene is an important hormone that regulates plant growth and development. It is well-known as a fruit-ripening hormone and is biologically active in trace amounts. Ethylene also plays a general role as a growth inhibitor in promoting leaf and flower senescence and abscission. In plants, methionine is the only known precursor of ethylene biosynthesis. Ethylene is synthesized from methionine through intermediates S-adenosyl-methionine (SAM) and aminocyclopropane-carboxylate (ACC). Ethylene synthesis can be induced by environmental stress and other plant growth hormones such as auxin. Its production and action can be inhibited by specific ethylene inhibitors such as silver and high concentration of CO2.

Steps:
1. ATP + L-methionine + H2O => S-adenosyl-L-methionine + phosphate + diphosphate (EC 2.5.1.6; S-ADENMETSYN-RXN)
   enzyme: methionine adenosyltransferase, encoded by SPIPO3G0072100, SPIPO6G0020200, SPIPO27G0012000
2. S-adenosyl-L-methionine => H+ + S-methyl-5'-thioadenosine + 1-aminocyclopropane-1-carboxylate (EC 4.4.1.14; 4.4.1.14-RXN)
   enzyme: 1-aminocyclopropane-1-carboxylate synthase, encoded by SPIPO24G0002100, SPIPO1G0093100
3. H+ + L-ascorbate + 1-aminocyclopropane-1-carboxylate + dioxygen => 2 H2O + ethene + dehydroascorbate + hydrogen cyanide + CO2 (EC 1.14.17.4; ETHYL-RXN)
   enzyme: 1-aminocyclopropane-1-carboxylate oxidase, encoded by SPIPO23G0011700, SPIPO25G0008000

Genes (7): SPIPO3G0072100, SPIPO6G0020200, SPIPO27G0012000, SPIPO24G0002100, SPIPO1G0093100, SPIPO23G0011700, SPIPO25G0008000
